Autophagy - animal - Anopheles merus
KEGG pathway amer04140
Organism: Anopheles merus (Eukaryotes > Animals > Insects > Diptera)
The steps and any description are KEGG's general ones. This genome's genes are matched to them by orthology.
Only part of this genome's gene assignments is listed here.
Class: Cellular Processes > Transport and catabolism

## Interactions and regulation (reference wiring, genes placed by orthology)
  Key: -> activation, -| inhibition, => induced expression, =| repressed expression, --- binding, -+- dissociation, ..> indirect effect, -/- lost interaction, ... state change.
  121598295 [INS] -> Ras85D/Ras64B (indirect effect)
  Ras85D/Ras64B -> Pdk1 (indirect effect)
  Pdk1 -> Akt (phosphorylation)
  Akt -| the complex of gig + Tsc1 (phosphorylation)
  the complex of gig + Tsc1 -| Rheb
  Rheb -> the complex of raptor + Tor + Lst8
  the complex of raptor + Tor + Lst8 -> Tap42; S6k
  the complex of raptor + Tor + Lst8 -| Atg1; 121591667 [ATG13] (phosphorylation)
  Tap42 -> mts
  mts -| Atg1 (dephosphorylation)
  Atg1 -> 121590163 [ATG2]; Atg17; 121591667 [ATG13]; Atg6 (phosphorylation)
  Atg1 -> Atg14
  Atg1 --- Atg101
  121591667 [ATG13] -> Atg9; Atg14; Tango5
  121591667 [ATG13] --- Atg17; Atg101
  Atg17 -> Atg16
  Tango5 -> Atg6
  Atg6 -> 121590929 [NRBF2]; 121601433 [PIK3C3]
  121590929 [NRBF2] -> 121601433 [PIK3C3]
  121601433 [PIK3C3] -> 1-Phosphatidyl-D-myo-inositol (phosphorylation)
  Atg14 -> 121590929 [NRBF2]
  Atg14 --- Atg6
  121590163 [ATG2] --- Atg18a/121598060 [WIPI1_2]/121603695 [WDR45]
  Atg18a/121598060 [WIPI1_2]/121603695 [WDR45] -> Atg16
  Pi3K92E/Pi3K21B -> Phosphatidylinositol-3,4,5-trisphosphate (phosphorylation)
  Phosphatidylinositol-3,4,5-trisphosphate -> Pdk1
  Dsor1 -> rl (phosphorylation)
  rl -> the complex of gig + Tsc1 (phosphorylation)
  Rab8/Rab39 --- GDP
  Rab8/Rab39 --- GTP
  BNIP3 -| Rheb
  RagA-B -> the complex of raptor + Tor + Lst8
  Lst8 --- Tor
  Lkb1 -> 121591142 [PRKAA] (phosphorylation)
  121591142 [PRKAA] -> the complex of gig + Tsc1 (phosphorylation)
  121591142 [PRKAA] -| raptor (phosphorylation)
  raptor --- Tor
  121590837 [CAMKK2] -> 121591142 [PRKAA] (phosphorylation)
  Tak1 -> 121591142 [PRKAA] (phosphorylation)
  121588205 [PKA]/121596820 [PKA] -| 121591142 [PRKAA]; Atg1; 121591667 [ATG13]; 121591146 [GABARAP] (phosphorylation)
  Itpr -| Atg6
  Traf6 -> Atg1 (ubiquitination)
  Syx17 -> Atg14
  EndoB -> Uvrag; Atg9
  Uvrag -| Atg14 (indirect effect)
  Uvrag -> Rubicon; Atg6
  Rubicon -| 121601433 [PIK3C3] (indirect effect)
  Ire1 -> 121596777 [JNK]/121596779 [JNK] (indirect effect)
  121603543 [EIF2AK3] -> eIF2alpha (phosphorylation)
  Gcn2 -> eIF2alpha (phosphorylation)
  Vps15 -> 121601433 [PIK3C3]
  121601165 [MTMR3_4] -| 1-Phosphatidyl-1D-myo-inositol 3-phosphate (dephosphorylation)
  1-Phosphatidyl-1D-myo-inositol 3-phosphate -> Atg18a/121598060 [WIPI1_2]/121603695 [WDR45]; 121603092 [ZFYVE1]
  EDTP -| 1-Phosphatidyl-1D-myo-inositol 3-phosphate (dephosphorylation)
  Atg7 -> Atg12; 121591146 [GABARAP]
  Atg12 --- Atg5
  Atg10 -> Atg12
  Atg16 --- the complex of Atg5 + Atg12
  the complex of Atg12 + Atg5 + Atg16 -> Atg3
  the complex of Atg12 + Atg5 + Atg16 -> 121591146 [GABARAP] (indirect effect)
  Atg3 -> 121591146 [GABARAP]
  Phosphatidylethanolamine --- 121591146 [GABARAP]
  Syx17 --- 121599046 [SNAP29]
  Ykt6 --- 121599046 [SNAP29]
  121599046 [SNAP29] --- Syx7
  121591146 [GABARAP] --- Epg5; Vps11 group (Vps11, Vps16A, dor, car, Vps39, 121595588 [VPS41]); Bruce; Grasp65
  Epg5 --- Rab7
  Grasp65 --- 121595474 [LAMP1_2]
  Vps11 group --- Rab7

## Genes
  121601433: LOW QUALITY PROTEIN: phosphatidylinositol 3-kinase catalytic subunit type 3-like [K00914; EC 2.7.1.137]
  Pi3K92E (121589648): phosphatidylinositol-4,5-bisphosphate 3-kinase catalytic subunit alpha/beta/delta [K00922; EC 2.7.1.153]
  CtsB (121587685): cathepsin B [K01363; EC 3.4.22.1]
  121588528: cathepsin B-like [K01363; EC 3.4.22.1]
  121600337: cathepsin L [K01365; EC 3.4.22.15]
  121590753: cathepsin D [K01379; EC 3.4.23.5]
  Pi3K21B (121592513): phosphoinositide-3-kinase regulatory subunit alpha/beta/delta [K02649]
  RpL40 (121596208): ubiquitin-60S ribosomal protein L40 [K02927]
  RpS27A (121597839): ubiquitin-40S ribosomal protein S27a [K02977]
  Traf6 (121600145): TNF receptor-associated factor 6 [K03175; EC 2.3.2.27]
  eIF2alpha (121599514): translation initiation factor 2 subunit 1 [K03237]
  121588205: cAMP-dependent protein kinase catalytic subunit 1 [K04345; EC 2.7.11.11]
  121596820: cAMP-dependent protein kinase catalytic subunit alpha-like [K04345; EC 2.7.11.11]
  Dsor1 (121589954): mitogen-activated protein kinase kinase 1 [K04368; EC 2.7.12.2]
  rl (121597756): mitogen-activated protein kinase 1 [K04371; EC 2.7.11.24]
  mts (121595315): serine/threonine-protein phosphatase PP2A [K04382; EC 3.1.3.16]
  Tak1 (121590591): mitogen-activated protein kinase kinase kinase 7 [K04427; EC 2.7.11.25]
  121596777: stress-activated protein kinase JNK-like [K04440; EC 2.7.11.24]
  121596779: stress-activated protein kinase JNK isoform X1 [K04440; EC 2.7.11.24]
  Akt (121600181): RAC serine/threonine-protein kinase [K04456; EC 2.7.11.1]
  121598295: bombyxin F-1-like isoform X1 [K04526]
  S6k (121591930): ribosomal protein S6 kinase beta [K04688; EC 2.7.11.1]
  Itpr (121591372): inositol 1,4,5-triphosphate receptor type 1 [K04958]
  IKKepsilon (121595227): TANK-binding kinase 1 [K05410; EC 2.7.11.10]
  Pdk1 (121588870): 3-phosphoinositide dependent protein kinase-1 [K06276; EC 2.7.11.1]
  121595474: lysosomal-associated membrane protein 1/2 [K06528]
  121591142: 5'-AMP-activated protein kinase, catalytic alpha subunit [K07198; EC 2.7.11.31]
  Tor (121596870): serine/threonine-protein kinase mTOR [K07203; EC 2.7.11.1]
  raptor (121596212): regulatory associated protein of mTOR [K07204]
  Tsc1 (121587983): tuberous sclerosis 1 [K07206]
  gig (121598681): tuberous sclerosis 2 [K07207]
  Rheb (121588797): GTP-binding protein Rheb homolog [K07208]
  Lkb1 (121603410): serine/threonine-protein kinase 11 [K07298; EC 2.7.11.1]
  121590837: calcium/calmodulin-dependent protein kinase kinase 2 [K07359; EC 2.7.11.17]
  Ras85D (121590048): GTPase HRas [K07827]
  Ras64B (121588712): ras-like protein 2 [K07830]
  Rab1 (121591035): ras-related protein Rab-1A [K07874]
  Rab7 (121590027): ras-related protein Rab-7a [K07897; EC 3.6.5.2]
  Rab8 (121588140): ras-related protein Rab-8A [K07901]
  Rab39 (121591661): ras-related protein Rab-39B [K07925]
  Lst8 (121596312): target of rapamycin complex subunit LST8 [K08266]
  Atg1 (121598245): serine/threonine-protein kinase ULK2 [K08269; EC 2.7.11.1]
  121591667: autophagy-related protein 13 [K08331]
  Vps15 (121594225): phosphoinositide-3-kinase, regulatory subunit 4 [K08333; EC 2.7.11.1]
  Atg6 (121590271): beclin [K08334]
  Atg12 (121591610): ubiquitin-like protein ATG12 [K08336]
  Atg7 (121600934): ubiquitin-like modifier-activating enzyme ATG7 [K08337]
  Atg5 (121598250): autophagy-related protein 5 [K08339]
  121591146: GABA(A) receptor-associated protein [K08341]
  Atg3 (121598227): ubiquitin-like-conjugating enzyme ATG3 [K08343]
  Syx7 (121594654): syntaxin 7 [K08488]
  Syx17 (121593511): syntaxin 17 [K08491]
  121599046: synaptosomal-associated protein 29 [K08509]
  Ykt6 (121595196): synaptobrevin homolog YKT6 [K08516]
  121589636: polyubiquitin-C [K08770]
  Ire1 (121587627): serine/threonine-protein kinase/endoribonuclease IRE1 [K08852; EC 2.7.11.1, 3.1.26.-]
  121603543: eukaryotic translation initiation factor 2-alpha kinase 3 [K08860; EC 2.7.11.1]
  Bruce (121590467): baculoviral IAP repeat-containing protein 6 (apollon) [K10586; EC 2.3.2.23]
  EndoB (121599322): endophilin-B1 [K11248]
  BNIP3 (121587857): BCL2/adenovirus E1B 19 kDa protein-interacting protein 3 [K15464]
  RagA-B (121588775): Ras-related GTP-binding protein A/B [K16185]
  Gcn2 (121600438): eukaryotic translation initiation factor 2-alpha kinase 4 [K16196; EC 2.7.11.1]
  Atg17 (121597950): RB1-inducible coiled-coil protein 1 [K17589]
  121603092: zinc finger FYVE domain-containing protein 1 [K17603]
  Tap42 (121597625): immunoglobulin-binding protein 1 [K17606]
  Atg10 (121593234): ubiquitin-like-conjugating enzyme ATG10 [K17888]
  Atg14 (121599774): beclin 1-associated autophagy-related key regulator [K17889]
  Atg16 (121590905): autophagy-related protein 16-1 [K17890]
  121590163: autophagy-related protein 2 [K17906]
  Atg9 (121591070): autophagy-related protein 9 [K17907]
  Atg18a (121593230): WD repeat domain phosphoinositide-interacting protein 2 [K17908]
  121598060: WD repeat domain phosphoinositide-interacting protein 2-like isoform X1 [K17908]
  121601165: myotubularin-related protein 3/4 [K18082; EC 3.1.3.48, 3.1.3.64, 3.1.3.95]
  EDTP (121597345): myotubularin-related protein 14 [K18086; EC 3.1.3.64, 3.1.3.95]
  Rubicon (121596632): run domain Beclin-1 interacting and cysteine-rich containing protein [K19330]
  Atg101 (121599303): autophagy-related protein 101 [K19730]
  Vps11 (121588879): vacuolar protein sorting-associated protein 11 [K20179]
  Vps16A (121595546): vacuolar protein sorting-associated protein 16 [K20180]
  dor (121594595): vacuolar protein sorting-associated protein 18 [K20181]
  car (121589959): vacuolar protein sorting-associated protein 33A [K20182]
  Vps39 (121588424): Vam6/Vps39-like protein vacuolar protein sorting-associated protein 39 [K20183]
  121595588: vacuolar protein sorting-associated protein 41 [K20184]
  121590929: nuclear receptor-binding factor 2 [K21246]
  Tango5 (121600931): vacuole membrane protein 1 [K21248]
  Uvrag (121597223): UV radiation resistance-associated gene protein [K21249]
  121603695: WD repeat-containing protein 45 [K22991]
  Epg5 (121590026): ectopic P granules protein 5 [K23883]
  Grasp65 (121592695): Golgi reassembly-stacking protein [K26797]
